RNA processing > messenger ribonucleoparticle (mRNP) export > TREX-2 mRNP trafficking complex
Zoysia japonica ssp. nagirizaki, MapMan bin assignment (PLAZA 5.0)

Identifier: 16.10.2
Parent bin: RNA processing > messenger ribonucleoparticle (mRNP) export
Child terms with annotated genes: RNA processing > messenger ribonucleoparticle (mRNP) export > TREX-2 mRNP trafficking complex > scaffold component GANP/SAC3 (2); RNA processing > messenger ribonucleoparticle (mRNP) export > TREX-2 mRNP trafficking complex > component PCID2/Thp1 (1); RNA processing > messenger ribonucleoparticle (mRNP) export > TREX-2 mRNP trafficking complex > centrin component CEN1/2 (1); RNA processing > messenger ribonucleoparticle (mRNP) export > TREX-2 mRNP trafficking complex > component DSS1/Sem1 (4)

RNA processing > messenger ribonucleoparticle (mRNP) export > TREX-2 mRNP trafficking complex > scaffold component GANP/SAC3 (2):
Zjn_sc00012.1.g06530.1.sm.mkhc, Zjn_sc00025.1.g04360.1.am.mkhc

RNA processing > messenger ribonucleoparticle (mRNP) export > TREX-2 mRNP trafficking complex > component PCID2/Thp1 (1):
Zjn_sc00018.1.g06500.1.sm.mkhc

RNA processing > messenger ribonucleoparticle (mRNP) export > TREX-2 mRNP trafficking complex > centrin component CEN1/2 (1):
- Zjn_sc00001.1.g03500.1.sm.mkhc

RNA processing > messenger ribonucleoparticle (mRNP) export > TREX-2 mRNP trafficking complex > component DSS1/Sem1 (4):
Zjn_sc00043.1.g02720.1.sm.mk, Zjn_sc00115.1.g00710.1.am.mkhc, Zjn_sc00138.1.g01110.1.am.mkhc, Zjn_sc03113.1.g00010.1.am.mk
